A KEGG organism pathway
Organism: Flavobacterium anhuiense (Prokaryotes > Bacteria > Bacteroidota > Flavobacterium)
Genes are placed on KEGG's reference pathway by orthology. The organism may not use every step.

Reactions:
- di-trans,poly-cis-Undecaprenyl diphosphate => di-trans,poly-cis-Undecaprenyl phosphate. di-trans,poly-cis-Undecaprenyl diphosphate + H2O <=> di-trans,poly-cis-Undecaprenyl phosphate + Orthophosphate (R05627, EC 3.6.1.27). Catalysed by undecaprenyl-diphosphatase: uppP (BB050_01950); undecaprenyl-diphosphatase: BB050_00836.

The pathway described above: Teichoic acid biosynthesis - Flavobacterium anhuiense
KEGG pathway fjg00552
Class: Metabolism > Glycan biosynthesis and metabolism
